Organism: Paenalicyclobacillus macrosporangiidus. Proteins placed by automatic annotation (unreviewed entries).

Sub-pathway: S-adenosyl-L-methionine from L-methionine
Step 1 of 1: methionine adenosyltransferase (EC 2.5.1.6). Genes: metK (SAMN05421543_106236, A0A1I7II73)
  L-methionine + ATP + H2O = S-adenosyl-L-methionine + phosphate + diphosphate [RHEA:21080]

Pathway: S-adenosyl-L-methionine biosynthesis (amino-acid biosynthesis) in Paenalicyclobacillus macrosporangiidus.
